Pathway: Styrene degradation - Dermatobacter hominis
KEGG pathway dhi00643
Organism: Dermatobacter hominis (Prokaryotes > Bacteria > Actinomycetota > Dermatobacter)
The steps and any description are KEGG's general ones. This genome's genes are matched to them by orthology.
Class: Metabolism > Xenobiotics biodegradation and metabolism

Reactions:
* Acrylamide => Acrylic acid. Acrylic acid + Ammonia <=> Acrylamide + H2O (R05551, EC 3.5.1.4). Catalysed by amidase: LH044_07545, LH044_21345.
* 2-Phenylacetamide => Phenylacetic acid. 2-Phenylacetamide + H2O <=> Phenylacetic acid + Ammonia (R02540, EC 3.5.1.4). Catalysed by amidase: LH044_07545, LH044_21345.

Compounds on the reference map, across all species:
Fumarate; Acetoacetate; (S)-Lactate; Acrylic acid; Homogentisate; 2-Hydroxy-2,4-pentadienoate; Phenylacetaldehyde; Lactoyl-CoA; Propenoyl-CoA; 4-Maleylacetoacetate; 4-Fumarylacetoacetate; Acrylamide; Acrylonitrile; 2-Phenylacetamide; 3-Hydroxyphenylacetate; 2-Hydroxyphenylacetate; Styrene; Styrene-cis-2,3-dihydrodiol; 3-Vinylcatechol; Phenylacetic acid; 2-Hydroxy-6-oxoocta-2,4,7-trienoate; Phenylacetonitrile; (Z)-Phenylacetaldehyde oxime; (S)-2-Phenyloxirane

Related pathways:
* Citrate cycle (TCA cycle); Phenylalanine metabolism; Benzoate degradation; Pyruvate metabolism; Propanoate metabolism
